Tetrahydrofolylpolyglutamate biosynthesis in Lasiodiplodia theobromae

Class: Cofactor biosynthesis. Proteins placed by automatic annotation (unreviewed entries).

Member: tetrahydrofolate synthase (EC 6.3.2.17). Genes: met-6 (DBV05_g12025, A0A5N5CVE6)
  (6S)-5,6,7,8-tetrahydrofolyl-(gamma-L-Glu)(n) + L-glutamate + ATP = (6S)-5,6,7,8-tetrahydrofolyl-(gamma-L-Glu)(n+1) + ADP + phosphate + H(+) [RHEA:10580]
Member: dihydrofolate synthase (EC 6.3.2.12). Genes: fol3 (DBV05_g6478, A0A5N5DAP7)
  7,8-dihydropteroate + L-glutamate + ATP = 7,8-dihydrofolate + ADP + phosphate + H(+) [RHEA:23584]
